A KEGG organism pathway
Organism: Janibacter limosus (Prokaryotes > Bacteria > Actinomycetota > Janibacter)
Genes are placed on KEGG's reference pathway by orthology. The organism may not use every step.
Only part of this genome's gene assignments is listed here.

Reactions:
- L-Alanine <=> D-Alanine (R00401, EC 5.1.1.1). Catalysed by alanine racemase: EXU32_02330.
- D-Alanine => D-Alanyl-D-alanine. ATP + 2 D-Alanine <=> ADP + Orthophosphate + D-Alanyl-D-alanine (R01150, EC 6.3.2.4). Catalysed by D-alanine-D-alanine ligase: EXU32_09990.
- L-Aspartate <=> D-Aspartate (R00491, EC 5.1.1.13). Catalysed by aspartate racemase: EXU32_02420.
- D-Glutamine => D-Glutamate. D-Glutamine + H2O <=> D-Glutamate + Ammonia (R01579, EC 3.5.1.2). Catalysed by glutaminase: EXU32_16505; phosphoribosylformylglycinamidine synthase subunit PurQ / glutaminase: purQ (EXU32_14145).
- D-Glutamate => UDP-N-acetylmuramoyl-L-alanyl-D-glutamate. ATP + UDP-N-acetylmuramoyl-L-alanine + D-Glutamate <=> ADP + Orthophosphate + UDP-N-acetylmuramoyl-L-alanyl-D-glutamate (R02783, EC 6.3.2.9). Catalysed by UDP-N-acetylmuramoylalanine--D-glutamate ligase: EXU32_08840.
- L-Glutamate <=> D-Glutamate (R00260, EC 5.1.1.3). Catalysed by glutamate racemase: EXU32_03680.
- D-Phenylalanine => Phenylpyruvate. D-Phenylalanine + H2O + Quinone <=> Phenylpyruvate + Ammonia + Hydroquinone (R01374, EC 1.4.5.1). Catalysed by D-amino-acid dehydrogenase: EXU32_13985.
- LL-2,6-Diaminoheptanedioate <=> meso-2,6-Diaminoheptanedioate (R02735, EC 5.1.1.7). Catalysed by diaminopimelate epimerase: EXU32_04530.
- meso-2,6-Diaminoheptanedioate => L-Lysine. meso-2,6-Diaminoheptanedioate <=> L-Lysine + CO2 (R00451, EC 4.1.1.20). Catalysed by diaminopimelate decarboxylase: lysA (EXU32_10645).

Name of this pathway: D-Amino acid metabolism - Janibacter limosus
KEGG pathway jli00470
Class: Metabolism > Metabolism of other amino acids
